MapMan bin: Protein translocation > nucleus
Species: Ananas comosus
Database: MapMan bin assignment (PLAZA 5.0)
Identifier: 23.5
Parent bin: Protein translocation
Child terms with annotated genes: Protein translocation > nucleus > nucleocytoplasmic transport (76)

Protein translocation > nucleus > nucleocytoplasmic transport (76):
Aco000173, Aco000251, Aco000668, Aco001575, Aco001750, Aco002915, Aco003700, Aco003972, Aco004455, Aco004934, Aco005139, Aco005471, Aco005996, Aco005997, Aco006280, Aco006557, Aco006788, Aco007391, Aco007425, Aco007744, Aco008449, Aco008752, Aco009763, Aco011080, Aco011461,
Aco011891, Aco012487, Aco013535, Aco013622, Aco013665, Aco014273, Aco014297, Aco015018, Aco015288, Aco016158, Aco017327, Aco017676, Aco017723, Aco017732, Aco017893, Aco018014, Aco018776, Aco019040, Aco021098, Aco021298, Aco021628, Aco022357, Aco022934, Aco023492, Aco023948,
Aco024335, Aco025725, Aco025819, Aco026115, Aco026596, Aco026997, Aco027554, Aco028573, Aco029157, Aco030655, LOC109708871, LOC109708976, LOC109709237, LOC109709322, LOC109711639, LOC109714170, LOC109715952, LOC109717246, LOC109719260, LOC109719895, LOC109720303, LOC109722634, LOC109723961, LOC109724437, LOC109725490,
LOC109728407
